Glutathione biosynthesis in Rhodospirillum centenum SW

Class: Sulfur metabolism. Proteins placed by automatic annotation (unreviewed entries).

Sub-pathway: glutathione from L-cysteine and L-glutamate
Step 2 of 2: glutathione synthase (EC 6.3.2.3). Genes: gshB (RC1_2878, B6IVC2)
  gamma-L-glutamyl-L-cysteine + glycine + ATP = glutathione + ADP + phosphate + H(+) [RHEA:13557]
